Lelliottia_amnigena_S28_bc28_testmultiplegenomes (TheMEMOLab/SalmonMicrobialGenomeAtlas_SMGA): Glycerolipid metabolism
Organism: Lelliottia amnigena
4 reactions and 10 genes.
The model file names no subsystems; reactions are grouped by the subsystem or pathway that their identifiers have in BiGG, VMH, KEGG or MetaCyc, so a group may be only a fragment of its pathway.

1. ATP glycerol 3 phosphotransferase (R_rxn00615), EC 2.7.1.30
   ATP + Glycerol => H+ + ADP + Glycerol 3-phosphate  (cytosol)
   Genes: Lelliottia_amnigena_S28_bc28__testmultiplegenomes.RAST.CDS.2426

2. glycerol NAD plus 2 oxidoreductase (R_rxn00762), EC 1.1.1.6
   NAD+ + Glycerol <=> H+ + NADH + Dihydroxyacetone  (cytosol)
   Genes: Lelliottia_amnigena_S28_bc28__testmultiplegenomes.RAST.CDS.2443 or Lelliottia_amnigena_S28_bc28__testmultiplegenomes.RAST.CDS.2442

3. ATP glycerone phosphotransferase (R_rxn00744), EC 2.7.1.29
   ATP + Dihydroxyacetone => H+ + ADP + Dihydroxyacetone phosphate  (cytosol)
   Genes: Lelliottia_amnigena_S28_bc28__testmultiplegenomes.RAST.CDS.2867

4. Glycerol NAD plus oxidoreductase (R_rxn00763), EC 1.1.1.-, 1.1.1.1, 1.1.1.21
   NAD+ + Glycerol <=> H+ + NADH + D-Glyceraldehyde  (cytosol)
   Genes: Lelliottia_amnigena_S28_bc28__testmultiplegenomes.RAST.CDS.4412 or Lelliottia_amnigena_S28_bc28__testmultiplegenomes.RAST.CDS.4411 or Lelliottia_amnigena_S28_bc28__testmultiplegenomes.RAST.CDS.2130 or Lelliottia_amnigena_S28_bc28__testmultiplegenomes.RAST.CDS.457 or Lelliottia_amnigena_S28_bc28__testmultiplegenomes.RAST.CDS.458 or Lelliottia_amnigena_S28_bc28__testmultiplegenomes.RAST.CDS.2868